3-methylthiopropanoate biosynthesis

Organism: Coccomyxa subellipsoidea C-169
Source: CsubellipsoideaCyc 1.0 (computationally predicted pathway/genome database)

Identifier: PWY-5389
Synonyms: methylthiopropionate biosynthesis
Pathway class: Sulfur-Containing Secondary Compound Biosynthesis
Evidence: computational

Summary:
Supporting evidence for this pathway in Coccomyxa subellipsoidea C-169: This pathway is on the list of Accept-If-Predicted Pathways, which includes pathways that are present widely throughout the plant kingdom. 

Summary from MetaCyc:

General Background

3-Methylthiopropanoate is produced by several routes: (i) catabolism of methionine [PMID 479166], (ii) demethylation of dimethylsulfoniopropionate in bacteria [PMID 8899985] or (iii) a shunt route of the 3-methylthiopropanoate biosynthesis.

In the latter route, represented here, 1,2-dihydroxy-3-keto-5-methylthiopentene is oxidized to formate and 3-methylthioproprionate. The purpose of this shunt route, also known as the off-pathway reaction of methionine salvage, is yet unknown; it has been postulated that it might provide a mechanism for regulating methionine levels in vivo [PMID 11371200].

The enzyme responsible for the formation of 3-(methylthio)propanoate is acireductone dioxygenase. This enzyme has been found in a number of species and has been shown to be involved in the catalysis of two reactions: the Fe2+-dependent conversion of 1,2-dihydroxy-5-(methylthio)pent-1-en-3-one into 4-(methylthio)-2-oxobutanoate (EC 1.13.11.53) and the Ni2+-dependent conversion of the same substrate into 3-(methylthio)propanoate (EC 1.13.11.54) [PMID 16989860]. This enzyme has been characterized for Klebsiella pneumoniae (see acireductone dioxygenase [Ni(II)-requiring]) and in rice. The latter was shown to catalyze mostly the Fe2+-acireductone dioxygenase step. Indeed, this enzyme appears to have a preference for Fe2+ rather than Ni2+ suggesting it might be involved mostly in the S-methyl-5-thio-α-D-ribose 1-phosphate degradation I rather than the shunt pathway producing the cytotoxic compound 3-S-methylthiopropionate [PMID 16297065].

This Pathway in Plants:

In plants, the production of 3-methylthiopropionate remains uncertain. The compound is cytotoxic to plant cells and has been reported in leaves of cassava infected by Xanthomonas campestris as a blight-inducing toxin. It is known to be produced by phytopathogens and by soil microorganisms, and to affect the growth of plant seedlings [PMID 12715879].

Reaction steps:
1. 1,2-dihydroxy-5-(methylthio)pent-1-en-3-one + oxygen => H+ + 3-(methylthio)propanoate + formate + carbon monoxide (EC 1.13.11.53; R146-RXN)
   enzyme: 1,2-dihydroxy-5-(methylthio)pent-1-en-3-one:oxygen oxidoreductase (formate- and CO-forming), encoded by 21835; evidence: computational

Genes (1): 21835
